MapMan bin: Cell wall organisation > pectin > rhamnogalacturonan I > modification and degradation > rhamnogalacturonan-I galactose oxidase (RUBY)
Species: Beta vulgaris
Database: MapMan bin assignment (PLAZA 5.0)
Identifier: 21.3.2.2.1
Parent bin: Cell wall organisation > pectin > rhamnogalacturonan I > modification and degradation

Genes assigned to this bin (3):
- EL10Ac1g00446
- EL10Ac1g00447
- EL10Ac1g00448
